Coenzyme A biosynthesis in Gimesia panareensis

Class: Cofactor biosynthesis. Proteins placed by automatic annotation (unreviewed entries).

Sub-pathway: CoA from (R)-pantothenate
Step 1 of 5: pantothenate kinase (EC 2.7.1.33). Genes: coaX (Enr10x_05160, A0A517Q0S3)
  (R)-pantothenate + ATP = (R)-4'-phosphopantothenate + ADP + H(+) [RHEA:16373]
Step 4 of 5: pantetheine-phosphate adenylyltransferase (EC 2.7.7.3). Genes: coaD (Enr10x_08700, A0A517Q1Q6)
  (R)-4'-phosphopantetheine + ATP + H(+) = 3'-dephospho-CoA + diphosphate [RHEA:19801]
